Pectin degradation in Musicola paradisiaca Ech703

Class: Glycan metabolism. Proteins placed by automatic annotation (unreviewed entries).

Sub-pathway: 2-dehydro-3-deoxy-D-gluconate from pectin
Step 1 of 5: pectinesterase (EC 3.1.1.11). Genes: Dd703_2766 (C6CAP5)
  [(1->4)-alpha-D-galacturonosyl methyl ester](n) + n H2O = [(1->4)-alpha-D-galacturonosyl](n) + n methanol + n H(+) [RHEA:22380]
Step 4 of 5: 5-dehydro-4-deoxy-D-glucuronate isomerase (EC 5.3.1.17). Genes: kduI (Dd703_2031, C6C630)
  5-dehydro-4-deoxy-D-glucuronate = 3-deoxy-D-glycero-2,5-hexodiulosonate [RHEA:23896]
